A KEGG organism pathway
Organism: Erigeron canadensis (horseweed) (Eukaryotes > Plants > Eudicots > Daisy family)
Derived from the reference map by orthology, which does not show that the pathway is active here.

## Reactions
* (S)-2,3-Epoxysqualene <=> beta-Amyrin (R06469, EC 5.4.99.39). Catalysed by beta-amyrin synthase: 122599088.
* beta-Amyrin => Oleanolic acid. beta-Amyrin + 3 Oxygen + 3 [Reduced NADPH---hemoprotein reductase] <=> Oleanolic acid + 3 [Oxidized NADPH---hemoprotein reductase] + 4 H2O (R10924, EC 1.14.14.126). Catalysed by beta-amyrin 28-monooxygenase: 122593012, 122597632, 122597687, 122602054, 122604278.
* (+)-Pinoresinol => Lariciresinol. Lariciresinol + NADP+ <=> (+)-Pinoresinol + NADPH + H+ (R10225, EC 1.23.1.1). Catalysed by pinoresinol/lariciresinol reductase: 122580001, 122600817, 122600894, 122600922, 122602236.
* Lariciresinol => Secoisolariciresinol. Secoisolariciresinol + NADP+ <=> Lariciresinol + NADPH + H+ (R10226, EC 1.23.1.2). Catalysed by pinoresinol/lariciresinol reductase: 122580001, 122600817, 122600894, 122600922, 122602236.
* L-Methionine => S-Adenosyl-L-methionine. Orthophosphate + Diphosphate + S-Adenosyl-L-methionine <=> ATP + L-Methionine + H2O (R00177, EC 2.5.1.6). Catalysed by S-adenosylmethionine synthetase: 122578533, 122581009, 122602749, 122604750, 122610094.
* S-Adenosyl-L-methionine => Nicotianamine. 3 S-Adenosyl-L-methionine <=> 3 5'-Methylthioadenosine + Nicotianamine (R00075, EC 2.5.1.43). Catalysed by nicotianamine synthase: 122593477, 122594208, 122596364.
* (-)-Pinoresinol => (-)-Lariciresinol. (-)-Lariciresinol + NADP+ <=> (-)-Pinoresinol + NADPH + H+ (R10227, EC 1.23.1.3). Catalysed by pinoresinol/lariciresinol reductase: 122580001, 122600817, 122600894, 122600922, 122602236.
* (-)-Lariciresinol => (+)-Secoisolariciresinol. (+)-Secoisolariciresinol + NADP+ <=> (-)-Lariciresinol + NADPH + H+ (R10228, EC 1.23.1.4). Catalysed by pinoresinol/lariciresinol reductase: 122580001, 122600817, 122600894, 122600922, 122602236.
* cis-beta-D-Glucosyl-2-hydroxycinnamate => cis-2-Hydroxycinnamate. cis-beta-D-Glucosyl-2-hydroxycinnamate + H2O <=> cis-2-Hydroxycinnamate + D-Glucose (R04998, EC 3.2.1.21). Catalysed by beta-glucosidase: 122580881, 122588991, 122591249, 122599750, 122606686, 122606943, 122606960; beta-glucosidase: 122579621, 122581029, 122581105, 122588825, 122602898, 122603595, 122608199; beta-glucosidase: 122591215, 122591236, 122595949, 122598957, 122599091, 122599092, 122599292, 122599683, 122600156.
* Feruloyl-CoA => 6-Hydroxyferuloyl-CoA. Feruloyl-CoA + 2-Oxoglutarate + Oxygen <=> 6-Hydroxyferuloyl-CoA + Succinate + CO2 (R11549, EC 1.14.11.61). Catalysed by feruloyl-CoA 6-hydroxylase: 122582825, 122585276, 122585606, 122598353.
* Scopoletin => Scopolin. UDP-glucose + Scopoletin <=> UDP + Scopolin (R03594, EC 2.4.1.128). Catalysed by scopoletin glucosyltransferase: 122583570, 122596578.
* Scopoletin => Fraxetin. Scopoletin + 2-Oxoglutarate + Oxygen <=> Fraxetin + Succinate + CO2 (R12222, EC 1.14.11.60). Catalysed by scopoletin 8-hydroxylase: 122594033.
* Fraxetin => Sideretin. Fraxetin + [Reduced NADPH---hemoprotein reductase] + Oxygen <=> Sideretin + [Oxidized NADPH---hemoprotein reductase] + H2O (R12223, EC 1.14.14.164). Catalysed by fraxetin 5-hydroxylase: 122609547.
* 3-Dehydroshikimate => 3,5-Dehydroshikimate. 3-Dehydroshikimate + NADP+ <=> 3,5-Dehydroshikimate + NADPH + H+ (R12885, EC 1.1.1.25). Catalysed by 3-dehydroquinate dehydratase / shikimate dehydrogenase: 122587156, 122592667, 122599069.
* Gallate => 1-O-Galloyl-beta-D-glucose. UDP-glucose + Gallate <=> UDP + 1-O-Galloyl-beta-D-glucose (R03297, EC 2.4.1.136). Catalysed by gallate 1-beta-glucosyltransferase: 122595684.

This pathway is Biosynthesis of various plant secondary metabolites - Erigeron canadensis (horseweed).
KEGG pathway ecad00999
Class: Metabolism > Biosynthesis of other secondary metabolites
